Organism: Georgenia thermotolerans. Proteins placed by automatic annotation (unreviewed entries).

Member: cytochrome-c oxidase (EC 7.1.1.9). Genes: ctaD (GB883_15620, A0A7J5ULB3), ctaD (GB883_12030, A0A7J5UN70), ctaD (GB883_01045, A0A7J5UUS2)
  4 Fe(II)-[cytochrome c] + O2 + 8 H(+)(in) = 4 Fe(III)-[cytochrome c] + 2 H2O + 4 H(+)(out) [RHEA:11436]

Pathway: oxidative phosphorylation (energy metabolism) in Georgenia thermotolerans.
